Pathway: Phosphotransferase system (PTS) - Enterococcus cecorum
KEGG pathway ecec02060
Organism: Enterococcus cecorum (Prokaryotes > Bacteria > Bacilli > Enterococcus)
Derived from the reference map by orthology, which does not show that the pathway is active here.
Class: Environmental Information Processing > Membrane transport

The phosphoenolpyruvate (PEP)-dependent phosphotransferase system (PTS) is a major mechanism used by bacteria for uptake of carbohydrates, particularly hexoses, hexitols, and disaccharides, where the source of energy is from PEP. The PTS consists of two general components, enzyme I (EI) and histidine phosphocarrier protein (HPr), and of membrane-bound sugar specific permeases (enzymes II). Each enzyme II (EII) complex consists of one or two hydrophobic integral membrane domains (domains C and D) and two hydrophilic domains (domains A and B). EII complexes may exist as distinct proteins or as a single multidomain protein. The PTS catalyzes the uptake of carbohydrates and their conversion into their respective phosphoesters during transport. There are four successive phosphoryl transfers in the PTS. Initial autophosphorylation of EI, using PEP as a substrate, is followed by transfer of the phosphoryl group from EI to HPr. EIIA catalyzes the self-phosphoryl transfer from HPr after which the phosphoryl group is transferred to histidine or cysteine residues of EIIB. The sugar is transported through the membrane-bound EIIC and is phosphorylated by the appropriate sugar-specific EIIB.

Interactions and regulation (reference wiring, genes placed by orthology)
* ptsI activates ptsH by phosphorylation.
* ptsH activates bglF_1, sacX_1/sacX_2, bglF_2, the complex of treB + bglF_1, the complex of lacE + lacF, the complex of gmuC_1 group (gmuC_1, gmuC_2, gmuC_3, gmuC_4, gmuC_5, gmuC_6) + licB_1 group (licB_1, licB_2, celA5, gmuB) + chbA_1 group (chbA_1, chbA_2, chbA_3, gmuA), mtlA2, the complex of manZ_1/manZ_3/manZ_5 + agaC_1/agaC_3/manY_2 + manX_2 group (manX_2, manX_5, manX_6, levE), the complex of sorB + manZ_2 + agaC_2 + manX_1, manX_1, NCTC12421_01877 [srlB], the complex of gatB_2/NCTC12421_02371 [gatB] + gatC_2/gatC_4 + licR/manP, the complex of ulaA + cmtB_1 + ulaB, the complex of manZ_4 + manY_1 + manX_4 + manX_3 and gatC_3 by phosphorylation.
* bglF_1 is linked to D-Glucose 6-phosphate (relation type not given).
* The complex of manZ_1/manZ_3/manZ_5 + agaC_1/agaC_3/manY_2 + manX_2 group is linked to D-Mannose 6-phosphate (relation type not given).
* bglF_1 is linked to Maltose 6'-phosphate/D-Glucose 6-phosphate (relation type not given).
* The complex of manZ_4 + manY_1 + manX_4 + manX_3 is linked to Fructoselysine 6-phosphate/Glucoselysine-6-phosphate (relation type not given).
* bglF_2 is linked to Arbutin 6-phosphate/Salicin 6-phosphate (relation type not given).
* sacX_1/sacX_2 is linked to Sucrose 6-phosphate (relation type not given).
* bglF_1 is linked to Arbutin 6-phosphate/Salicin 6-phosphate/6-Phospho-beta-D-glucosyl-(1,4)-D-glucose (relation type not given).
* manX_1 is linked to D-Galactosamine 6-phosphate (relation type not given).
* The complex of sorB + manZ_2 + agaC_2 + manX_1 is linked to N-Acetyl-D-galactosamine 6-phosphate (relation type not given).
* bglF_1 is linked to N-Acetylmuramic acid 6-phosphate (relation type not given).
* The complex of treB + bglF_1 is linked to alpha,alpha'-Trehalose 6-phosphate (relation type not given).
* The complex of gatB_2/NCTC12421_02371 [gatB] + gatC_2/gatC_4 + licR/manP is linked to Galactitol 1-phosphate (relation type not given).
* NCTC12421_01877 [srlB] is linked to Sorbitol 6-phosphate (relation type not given).
* mtlA2 is linked to D-Mannitol 1-phosphate (relation type not given).
* The complex of lacE + lacF is linked to Lactose 6'-phosphate (relation type not given).
* gatC_3 is linked to D-Galactose 6-phosphate (relation type not given).
* The complex of ulaA + cmtB_1 + ulaB is linked to L-Ascorbate 6-phosphate (relation type not given).
* The complex of gmuC_1 group + licB_1 group + chbA_1 group is linked to N,N'-Diacetylchitobiose 6'-phosphate/6-Phospho-beta-D-glucosyl-(1,4)-D-glucose (relation type not given).
* ptsH activates fruA by phosphorylation.
* D-Glucose is linked to bglF_1 (relation type not given).
* D-Mannose is linked to the complex of manZ_1/manZ_3/manZ_5 + agaC_1/agaC_3/manY_2 + manX_2 group (relation type not given).
* lacC_2 is linked to beta-D-Fructose 1,6-bisphosphate (relation type not given).
* Maltose/D-Glucose is linked to bglF_1 (relation type not given).
* Fructoselysine/Glucoselysine is linked to the complex of manZ_4 + manY_1 + manX_4 + manX_3 (relation type not given).
* Sucrose is linked to sacX_1/sacX_2 (relation type not given).
* Arbutin/Salicin is linked to bglF_2 (relation type not given).
* Arbutin/Salicin/Cellobiose is linked to bglF_1 (relation type not given).
* N-Acetyl-D-galactosamine is linked to the complex of sorB + manZ_2 + agaC_2 + manX_1 (relation type not given).
* D-Galactosamine is linked to manX_1 (relation type not given).
* alpha,alpha-Trehalose is linked to the complex of treB + bglF_1 (relation type not given).
* N-Acetylmuramate is linked to bglF_1 (relation type not given).
* D-Sorbitol is linked to NCTC12421_01877 [srlB] (relation type not given).
* Galactitol is linked to the complex of gatB_2/NCTC12421_02371 [gatB] + gatC_2/gatC_4 + licR/manP (relation type not given).
* Lactose is linked to the complex of lacE + lacF (relation type not given).
* Mannitol is linked to mtlA2 (relation type not given).
* Ascorbate is linked to the complex of ulaA + cmtB_1 + ulaB (relation type not given).
* D-Galactose is linked to gatC_3 (relation type not given).
* Cellobiose/Chitobiose is linked to the complex of gmuC_1 group + licB_1 group + chbA_1 group (relation type not given).

Genes
* ptsI (NCTC12421_01436): phosphoenolpyruvate-protein phosphotransferase [K08483; EC 2.7.3.9]
* ptsH (NCTC12421_01437): Phosphotransferase System HPr (HPr) Family [K02784]
* bglF_1 (NCTC12421_01729): PTS system, beta-glucoside-specific IIA, IIB, IIC component [K02777; EC 2.7.1.-]
* ptsG (NCTC12421_00025): PTS system maltose-specific IIA component, Glc family (TC 4.A.1.1.11)/PTS system maltose-specific IIB component, Glc family (TC 4.A.1.1.11)/PTS system maltose-specific IIC component, Glc family (TC 4.A.1.1.11) [K20108; EC 2.7.1.208]
* sacX_1 (NCTC12421_01195): PTS system, glucose-like IIB component [K02810; EC 2.7.1.211]
* sacX_2 (NCTC12421_02317): PTS system, sucrose-specific IIBC component [K02810; EC 2.7.1.211]
* bglF_2 (NCTC12421_01932): PTS system beta-glucoside-specific transporter subunit IIABC [K02757; EC 2.7.1.-]
* treB (NCTC12421_01935): PTS system transporter subunit IIBC [K02819; EC 2.7.1.201]
* mtlA2 (NCTC12421_02222): PTS family mannitol porter, EIICB component [K02800; EC 2.7.1.197]
* lacF (NCTC12421_00222): PTS system lactose-specific EIIA component [K02786; EC 2.7.1.207]
* lacE (NCTC12421_00223): PTS system lactose-specific EIICB component [K02788; EC 2.7.1.207]
* chbA_1 (NCTC12421_00040): PTS system transporter subunit IIA [K02759; EC 2.7.1.196, 2.7.1.205]
* chbA_2 (NCTC12421_00044): PTS system, lactose/cellobiose-specific IIA component [K02759; EC 2.7.1.196, 2.7.1.205]
* chbA_3 (NCTC12421_00316): PTS system, lactose/cellobiose-specific IIA component [K02759; EC 2.7.1.196, 2.7.1.205]
* gmuA (NCTC12421_02497): PTS system cellobiose-specific IIA componenent [K02759; EC 2.7.1.196, 2.7.1.205]
* licB_1 (NCTC12421_00043): PTS system, lactose/cellobiose family IIB component [K02760; EC 2.7.1.196, 2.7.1.205]
* licB_2 (NCTC12421_00315): PTS system, lactose/cellobiose family IIB component [K02760; EC 2.7.1.196, 2.7.1.205]
* celA5 (NCTC12421_00854): PTS system cellobiose transporter subunit IIA [K02760; EC 2.7.1.196, 2.7.1.205]
* gmuB (NCTC12421_02499): PTS system transporter subunit IIB [K02760; EC 2.7.1.196, 2.7.1.205]
* gmuC_1 (NCTC12421_00048): PTS system cellobiose-specific transporter subunit IIC [K02761]
* gmuC_2 (NCTC12421_00117): PTS system, lactose/cellobiose family IIC component [K02761]
* gmuC_3 (NCTC12421_00199): PTS system cellobiose-specific transporter subunit IIC [K02761]
* gmuC_4 (NCTC12421_00313): PTS system, cellobiose-specific IIC component [K02761]
* gmuC_5 (NCTC12421_00556): PTS system cellobiose transporter subunit IIC [K02761]
* gmuC_6 (NCTC12421_02498): PTS system, lactose/cellobiose family IIC component [K02761]
* manX_2 (NCTC12421_00401): PTS system mannose/fructose/sorbose transporter subunit IIA [K02793; EC 2.7.1.191]
* manX_5 (NCTC12421_01769): PTS system, mannose/fructose/sorbose family, IIB component [K02794; EC 2.7.1.191]
* manX_6 (NCTC12421_01770): PTS system transporter subunit IIB [K02794; EC 2.7.1.191]
* levE (NCTC12421_00398): PTS system mannose/fructose/sorbose transporter subunit IIB [K02794; EC 2.7.1.191]
* agaC_1 (NCTC12421_00035): PTS system mannose/fructose/sorbose transporter subunit IIC [K02795]
* agaC_3 (NCTC12421_00399): Phosphotransferase system, mannose/fructose/N -acetylgalactosamine-specific component IIC [K02795]
* manY_2 (NCTC12421_01768): Phosphotransferase system, mannose/fructose/N -acetylgalactosamine-specific component IIC [K02795]
* manZ_1 (NCTC12421_00036): PTS system mannose/fructose/sorbose transporter subunit IID [K02796]
* manZ_3 (NCTC12421_00400): PTS system IID component, Man family (TC 4.A.6) [K02796]
* manZ_5 (NCTC12421_01767): PTS system mannose/fructose/sorbose transporter subunit IID [K02796]
* manX_3 (NCTC12421_00427): PTS permease [K19506; EC 2.7.1.-]
* manX_4 (NCTC12421_00428): PTS system mannose/fructose/sorbose transporter subunit IIB [K19507; EC 2.7.1.-]
* manY_1 (NCTC12421_00429): PTS system transporter subunit IIC [K19508]
* manZ_4 (NCTC12421_00430): PTS system mannose/fructose/sorbose transporter subunit IID [K19509]
* manX_1 (NCTC12421_00389): PTS system, mannose/fructose/sorbose-specific IIAB component [K02744; EC 2.7.1.-]
* sorB (NCTC12421_00391): PTS system transporter subunit IIB [K02745; EC 2.7.1.-]
* agaC_2 (NCTC12421_00392): PTS system transporter subunit IIC [K02746]
* manZ_2 (NCTC12421_00393): PTS system transporter subunit IID [K02747]
* NCTC12421_01877: PTS family glucitol/sorbitol porter component IIA [K02781; EC 2.7.1.198]
* licR (NCTC12421_02363): Phosphotransferase system mannitol/fructose-specific IIA domain (Ntr-type) [K02773; EC 2.7.1.200]
* manP (NCTC12421_02372): PTS system galactitol transporter subunit IIA [K02773; EC 2.7.1.200]
* gatB_2 (NCTC12421_02362): Phosphotransferase system, galactitol-specific IIB component [K02774; EC 2.7.1.200]
* NCTC12421_02371: PTS system galactitol-specific transporter subunit IIB [K02774; EC 2.7.1.200]
* gatC_2 (NCTC12421_02348): Phosphotransferase system, galactitol-specific IIC component [K02775]
* gatC_4 (NCTC12421_02370): PTS system galactitol-specific transporter subunit IIC [K02775]
* gatC_3 (NCTC12421_02361): Phosphotransferase system, galactitol-specific IIC component [K20114]
* cmtB_1 (NCTC12421_02143): PTS system ascorbate-specific transporter subunit IIA [K02821; EC 2.7.1.194]
* ulaB (NCTC12421_02141): phosphotransferase enzyme II, B component SgaB [K02822; EC 2.7.1.194]
* ulaA (NCTC12421_02142): PTS system ascorbate-specific transporter subunit IIC [K03475]
* fruA (NCTC12421_01006): PTS system, Fru family, IIC component [K02770; EC 2.7.1.202]
* lacC_2 (NCTC12421_01005): hexose kinase, 1-phosphofructokinase family protein [K00882; EC 2.7.1.56]
